Organism: Homo sapiens

Components:
- ATP1A2 (Sodium/potassium-transporting ATPase subunit alpha-2, UniProt P50993)
- LIMK1 (LIM domain kinase 1, UniProt P53667)
- RXFP2 (Relaxin receptor 2, UniProt Q8WXD0)
- C22orf15 (Uncharacterized protein C22orf15, UniProt Q8WYQ4)

hu.MAP: huMAP3_01192.1
Evidence: machine learning method evidence used in automatic assertion (ECO:0008004)

Complex: Predicted complex ATP1A2-C22orf15-LIMK1-RXFP2
Complex Portal accession: CPX-21175